EMBL GEMs Actinomyces provencensis SN12: Amino Acid Metabolism
Organism: Actinomyces provencensis SN12
6 reactions and 5 genes.
The model file names no subsystems; reactions are grouped by the subsystem or pathway that their identifiers have in BiGG, VMH, KEGG or MetaCyc, so a group may be only a fragment of its pathway.

reaction | equation | compartment | EC | gene rule | PMID
L-alanine dehydrogenase | L-Alanine + H2O + NAD+ → H+ + NADH + Ammonium + Pyruvate | cytosol | 1.4.1.1 | WP_075888734.1 | -
Carboxyspermidine dehydrogenase | L-Aspartate 4-semialdehyde + H+ + NADPH + Putrescine → H2O + NADP+ + Carboxyspermidine | cytosol | 1.5.1.43 | - | -
Carboxynorspermidine decarboxylase | H+ + Carboxyspermidine → CO2 + Spermidine | cytosol | 4.1.1.96 | - | -
Pyridoxal-5-phosphate synthase | Glyceraldehyde 3-phosphate + L-Glutamine + Alpha-D-Ribose 5-phosphate → L-Glutamate + H+ + 3 H2O + Phosphate + Pyridoxal 5'-phosphate | cytosol | - | WP_075889362.1 and WP_075889364.1 | -
Ornithine transacetylase | N2-Acetyl-L-ornithine + L-Glutamate ⇌ N-Acetyl-L-glutamate + Ornithine | cytosol | 2.3.1.35 | WP_075888407.1 | -
PUTA3 | L-Glutamate 5-semialdehyde + H2O + NAD+ → L-Glutamate + 2 H+ + NADH | cytosol | 1.2.1.88 | WP_075892281.1 | -